A KEGG organism pathway
Organism: Bradyrhizobium commune (Prokaryotes > Bacteria > Alphaproteobacteria > Bradyrhizobium)
The steps and any description are KEGG's general ones. This genome's genes are matched to them by orthology.

[Reaction sequence 1]
Step 1: L-Aspartate => 4-Phospho-L-aspartate. ATP + L-Aspartate <=> ADP + 4-Phospho-L-aspartate (R00480, EC 2.7.2.4). Catalysed by aspartate kinase: IC761_02895.
Step 2: 4-Phospho-L-aspartate => L-Aspartate 4-semialdehyde. L-Aspartate 4-semialdehyde + Orthophosphate + NADP+ <=> 4-Phospho-L-aspartate + NADPH + H+ (R02291, EC 1.2.1.11). Catalysed by aspartate-semialdehyde dehydrogenase: IC761_01675, IC761_17560.
Step 3: L-Aspartate 4-semialdehyde => (2S,4S)-4-Hydroxy-2,3,4,5-tetrahydrodipicolinate. L-Aspartate 4-semialdehyde + Pyruvate <=> (2S,4S)-4-Hydroxy-2,3,4,5-tetrahydrodipicolinate + H2O (R10147, EC 4.3.3.7). Catalysed by 4-hydroxy-tetrahydrodipicolinate synthase: IC761_29175, IC761_29635, IC761_04290, IC761_07290, dapA (IC761_08020), IC761_14850, IC761_15925, IC761_16225, IC761_22980, IC761_23005, dapA (IC761_23035).
Step 4: (2S,4S)-4-Hydroxy-2,3,4,5-tetrahydrodipicolinate => 2,3,4,5-Tetrahydrodipicolinate. 2,3,4,5-Tetrahydrodipicolinate + NAD+ + H2O <=> (2S,4S)-4-Hydroxy-2,3,4,5-tetrahydrodipicolinate + NADH + H+ (R04198, EC 1.17.1.8). Catalysed by 4-hydroxy-tetrahydrodipicolinate reductase: IC761_00780. Alternatively: 2,3,4,5-Tetrahydrodipicolinate + NADP+ + H2O <=> (2S,4S)-4-Hydroxy-2,3,4,5-tetrahydrodipicolinate + NADPH + H+ (R04199, EC 1.17.1.8). Catalysed by 4-hydroxy-tetrahydrodipicolinate reductase: IC761_00780.
Step 5: 2,3,4,5-Tetrahydrodipicolinate => N-Succinyl-2-L-amino-6-oxoheptanedioate. Succinyl-CoA + 2,3,4,5-Tetrahydrodipicolinate + H2O <=> CoA + N-Succinyl-2-L-amino-6-oxoheptanedioate (R04365, EC 2.3.1.117). Catalysed by 2,3,4,5-tetrahydropyridine-2,6-dicarboxylate N-succinyltransferase: dapD (IC761_04145).
Step 6: N-Succinyl-2-L-amino-6-oxoheptanedioate <=> N-Succinyl-LL-2,6-diaminoheptanedioate. N-Succinyl-LL-2,6-diaminoheptanedioate + 2-Oxoglutarate <=> N-Succinyl-2-L-amino-6-oxoheptanedioate + L-Glutamate (R04475, EC 2.6.1.17). Catalysed by acetylornithine/N-succinyldiaminopimelate aminotransferase: IC761_34535, IC761_17955; N-succinyldiaminopimelate aminotransferase: IC761_01110, IC761_22095.
Step 7: N-Succinyl-LL-2,6-diaminoheptanedioate => LL-2,6-Diaminoheptanedioate. N-Succinyl-LL-2,6-diaminoheptanedioate + H2O <=> Succinate + LL-2,6-Diaminoheptanedioate (R02734, EC 3.5.1.18). Catalysed by succinyl-diaminopimelate desuccinylase: dapE (IC761_04135).
Step 8: LL-2,6-Diaminoheptanedioate <=> meso-2,6-Diaminoheptanedioate (R02735, EC 5.1.1.7). Catalysed by diaminopimelate epimerase: IC761_01785.
Step 9: meso-2,6-Diaminoheptanedioate => L-Lysine. meso-2,6-Diaminoheptanedioate <=> L-Lysine + CO2 (R00451, EC 4.1.1.20). Catalysed by diaminopimelate decarboxylase: lysA (IC761_33030).

[Further reactions]
* 2-Oxoadipate <=> L-2-Aminoadipate. L-2-Aminoadipate + 2-Oxoglutarate <=> 2-Oxoadipate + L-Glutamate (R01939, EC 2.6.1.39). Catalysed by 2-aminoadipate transaminase: IC761_26190.
* meso-2,6-Diaminoheptanedioate => UDP-N-acetylmuramoyl-L-alanyl-gamma-D-glutamyl-meso-2,6-diaminopimelate. ATP + UDP-N-acetylmuramoyl-L-alanyl-D-glutamate + meso-2,6-Diaminoheptanedioate <=> ADP + Orthophosphate + UDP-N-acetylmuramoyl-L-alanyl-gamma-D-glutamyl-meso-2,6-diaminopimelate (R02788, EC 6.3.2.13). Catalysed by UDP-N-acetylmuramoyl-L-alanyl-D-glutamate--2,6-diaminopimelate ligase: IC761_08950.
* UDP-N-acetylmuramoyl-L-alanyl-gamma-D-glutamyl-meso-2,6-diaminopimelate => UDP-N-acetylmuramoyl-L-alanyl-D-glutamyl-6-carboxy-L-lysyl-D-alanyl-D-alanine. ATP + UDP-N-acetylmuramoyl-L-alanyl-gamma-D-glutamyl-meso-2,6-diaminopimelate + D-Alanyl-D-alanine <=> ADP + Orthophosphate + UDP-N-acetylmuramoyl-L-alanyl-D-glutamyl-6-carboxy-L-lysyl-D-alanyl-D-alanine (R04617, EC 6.3.2.10). Catalysed by UDP-N-acetylmuramoyl-tripeptide--D-alanyl-D-alanine ligase: IC761_08955.
* L-Homoserine <=> L-Aspartate 4-semialdehyde. L-Homoserine + NAD+ <=> L-Aspartate 4-semialdehyde + NADH + H+ (R01773, EC 1.1.1.3). Catalysed by homoserine dehydrogenase: IC761_19510.
* L-Homoserine <=> L-Aspartate 4-semialdehyde. L-Homoserine + NADP+ <=> L-Aspartate 4-semialdehyde + NADPH + H+ (R01775, EC 1.1.1.3). Catalysed by homoserine dehydrogenase: IC761_19510.

The pathway described above: Lysine biosynthesis - Bradyrhizobium commune
KEGG pathway bcou00300
Class: Metabolism > Amino acid metabolism

[Modules complete in this genome]
* Lysine biosynthesis, succinyl-DAP pathway, aspartate => lysine (M00016)
